# Tp7g02350 targets

Organism: Thellungiella parvula
Source: PlantRegMap
Method: promoter scan with the factor's binding motif, no further support

Genes with the motif in their promoter (134):
Tp2g24010, Tp2g29780, Tp2g14060, Tp1g29340, Tp2g06620, Tp1g18410, Tp1g01410, Tp7g14710, Tp2g20920, Tp3g00930, Tp4g13650, Tp5g08930, Tp1g05050, Tp3g08100, Tp6g27010, Tp6g24590, Tp3g05210, Tp7g34290, Tp3g20200, Tp4g26970, Tp7g12850, Tp2g13940, Tp2g16970, Tp3g07860, Tp4g22030,
Tp3g11380, Tp5g06090, Tp7g33130, Tp5g03330, Tp4g22410, Tp3g10200, Tp3g13520, Tp7g31050, Tp3g33790, Tp5g34590, Tp1g29230, Tp7g23250, Tp7g20410, Tp2g29570, Tp1g04800, Tp7g29550, Tp3g08490, Tp6g28380, Tp5g03340, Tp1g23910, Tp5g31330, Tp6g33910, Tp3g05200, Tp7g31970, Tp7g22800,
Tp5g07390, Tp1g09260, Tp3g21350, Tp1g21130, Tp1g21390, Tp7g26660, Tp5g06990, Tp4g13660, Tp2g24720, Tp2g28360, Tp1g06610, Tp4g28150, Tp2g29700, Tp6g38350, Tp1g39640, Tp2g13040, Tp6g40020, Tp4g04080, Tp1g17310, Tp7g31060, Tp7g27150, Tp7g30000, Tp5g02740, Tp5g32440, Tp3g10190,
Tp1g22000, Tp1g17180, Tp7g12840, Tp4g07000, Tp4g25250, Tp4g26490, Tp3g16420, Tp6g17130, Tp2g12170, Tp2g00990, Tp1g04270, Tp7g32330, Tp6g28370, Tp2g24660, Tp6g36740, Tp2g28370, Tp4g08590, Tp3g00340, Tp5g32180, Tp4g10860, Tp4g22830, Tp7g12890, Tp2g17940, Tp4g25790, Tp7g02350,
Tp4g25710, Tp2g01510, Tp4g01760, Tp4g04790, Tp1g29240, Tp3g29440, Tp3g06110, Tp6g40870, Tp2g26330, Tp3g28220, Tp7g29010, Tp2g20520, Tp2g15870, Tp7g22780, Tp7g25460, Tp5g25920, Tp5g01740, Tp3g08500, Tp1g15280, Tp3g14780, Tp1g41700, Tp4g28410, Tp7g36100, Tp5g30800, Tp1g20230,
Tp1g00490, Tp6g18490, Tp7g06520, Tp5g32510, Tp2g30760, Tp6g00850, Tp6g40680, Tp4g14350, Tp7g20430
